A KEGG organism pathway
Organism: Cebidichthys violaceus (monkeyface prickleback) (Eukaryotes > Animals > Fishes > other Teleostei)
Derived from the reference map by orthology, which does not show that the pathway is active here.

Interactions and regulation (reference wiring, genes placed by orthology):
The complex of atrip + atr phosphorylates fancm, fancg and fanci.
fancm binds cenpx.
The complex of usp1 + 137892487 [WDR48] inhibits fancl.
The complex of fancm + fancg + fancl + ube2t + cenpx + fancc + hes1/hes4/137892854 [HES1] + fancf ubiquitinates fanci and fancd2.
fancd2 activates brca2 and fan1.
brca2 activates rad51.
fan1 activates mlh1.
The complex of blm + rmi1 + rmi2 + top3b/top3a binds fancm and rpa1 group (rpa1, rpa2, rpa3, 137876455 [RFA1], 137868077 [RFA2]).
brip1 binds brca2.
brip1 activates mlh1.
brca2 activates rad51c.

Genes:
rev3l (137871027): (RefSeq) DNA polymerase zeta catalytic subunit isoform X1 [K02350; EC 2.7.7.7]
top3b (137867325): (RefSeq) DNA topoisomerase 3-beta-1 [K03165; EC 5.6.2.1]
top3a (137878542): (RefSeq) DNA topoisomerase 3-alpha [K03165; EC 5.6.2.1]
polh (137880150): (RefSeq) DNA polymerase eta [K03509; EC 2.7.7.7]
poli (137879858): (RefSeq) DNA polymerase iota [K03510; EC 2.7.7.7]
polk (137867392): (RefSeq) DNA polymerase kappa isoform X1 [K03511; EC 2.7.7.7]
rev1 (137868312): DNA repair protein REV1 [K03515; EC 2.7.7.-]
rad51 (137871277): DNA repair protein RAD51 [K04482]
hes1 (137886669): hairy and enhancer of split 1 [K06054]
hes4 (137889229): hairy and enhancer of split 1 [K06054]
137892854: hairy and enhancer of split 1 [K06054]
atr (137866443): (RefSeq) serine\/threonine-protein kinase ATR [K06640; EC 2.7.11.1]
rpa1 (137876273): replication factor A1 [K07466]
137876455: replication factor A1 [K07466]
mlh1 (137883999): DNA mismatch repair protein MLH1 [K08734]
brca2 (137875603): breast cancer 2 susceptibility protein [K08775]
mus81 (137870672): crossover junction endonuclease MUS81 [K08991; EC 3.1.22.-]
137888743: crossover junction endonuclease MUS81 [K08991; EC 3.1.22.-]
slx4 (137884756): structure-specific endonuclease subunit SLX4 (BTB/POZ domain-containing protein 12) [K10484]
fancl (137885416): (RefSeq) E3 ubiquitin-protein ligase FANCL [K10606; EC 2.3.2.27]
137868077: replication factor A2 [K10739]
rpa2 (137891098): replication factor A2 [K10739]
rpa3 (137872352): replication factor A3 [K10740]
ercc1 (137866874): DNA excision repair protein ERCC-1 [K10849]
rad51c (137888670): RAD51-like protein 2 [K10870]
fancc (137867546): fanconi anemia group C protein [K10890]
fancd2 (137873636): fanconi anemia group D2 protein [K10891]
fancf (137880892): fanconi anemia group F protein [K10893]
fancg (137867559): fanconi anemia group G protein [K10894]
fanci (137881163): fanconi anemia group I protein [K10895]
fancm (137884531): fanconi anemia group M protein [K10896]
blm (137880860): (RefSeq) recQ-like DNA helicase BLM isoform X1 [K10901; EC 5.6.2.4]
atrip (137880648): ATR interacting protein [K10905]
rmi1 (137867513): RecQ-mediated genome instability protein 1 [K10990]
usp1 (137870411): (RefSeq) ubiquitin carboxyl-terminal hydrolase 1 isoform X1 [K11832; EC 3.4.19.12]
ube2t (137888988): (RefSeq) ubiquitin-conjugating enzyme E2 T isoform X1 [K13960; EC 2.3.2.23]
slx1b (137874347): structure-specific endonuclease subunit SLX1 [K15078; EC 3.6.1.-]
cenpx (137878476): centromere protein X [K15360]
137892487: WD repeat-containing protein 48 [K15361]
brip1 (137873867): (RefSeq) Fanconi anemia group J protein isoform X1 [K15362; EC 5.6.2.3]
fan1 (137881302): (RefSeq) fanconi-associated nuclease 1 [K15363; EC 3.1.21.-, 3.1.4.1]
rmi2 (137885668): RecQ-mediated genome instability protein 2 [K15365]
poln (137885834): (RefSeq) LOW QUALITY PROTEIN: DNA polymerase nu [K16618; EC 2.7.7.7]

This pathway is Fanconi anemia pathway - Cebidichthys violaceus (monkeyface prickleback).
KEGG pathway cve03460
Class: Genetic Information Processing > Replication and repair
